One subsystem of EMBL GEMs Pseudobacteroides cellulosolvens ATCC 35603 DSM 2933, a genome-scale metabolic model of Pseudobacteroides cellulosolvens ATCC 35603 DSM 2933: 14 reactions and 13 genes.
The model file names no subsystems; reactions are grouped by the subsystem or pathway that their identifiers have in BiGG, VMH, KEGG or MetaCyc, so a group may be only a fragment of its pathway.

1. 2-aceto-2-hydroxybutanoate synthase, EC 2.2.1.6
   2-Oxobutanoate + H+ + Pyruvate → (S)-2-Aceto-2-hydroxybutanoate + CO2  (cytosol)
   Genes: (WP_036935813.1 and WP_036937152.1) or (WP_036937152.1 and WP_036944308.1) or (WP_036942242.1 and WP_036942245.1)

2. Ketol-acid reductoisomerase (2-Acetolactate), EC 1.1.1.86
   (S)-2-Aceto-2-hydroxybutanoate + H+ + NADPH ⇌ (R)-2,3-Dihydroxy-3-methylpentanoate + NADP+  (cytosol)
   Genes: WP_036935815.1

3. Dihydroxy-acid dehydratase (2,3-dihydroxy-3-methylpentanoate), EC 4.2.1.9
   (R)-2,3-Dihydroxy-3-methylpentanoate → (S)-3-Methyl-2-oxopentanoate + H2O  (cytosol)
   Genes: WP_036937149.1

4. Isoleucine transaminase, EC 2.6.1.42
   2-Oxoglutarate + L-Isoleucine ⇌ (S)-3-Methyl-2-oxopentanoate + L-Glutamate  (cytosol)
   Genes: WP_036938253.1

5. Leucine transaminase, EC 2.6.1.67
   2-Oxoglutarate + L-Leucine ⇌ 4-Methyl-2-oxopentanoate + L-Glutamate  (cytosol)
   Genes: WP_036938253.1

6. Valine transaminase, EC 2.6.1.6
   2-Oxoglutarate + L-Valine ⇌ 3-Methyl-2-oxobutanoate + L-Glutamate  (cytosol)
   Genes: WP_036938253.1

7. 2-isopropylmalate synthase, EC 2.3.3.13
   3-Methyl-2-oxobutanoate + Acetyl-CoA + H2O → 3-Carboxy-3-hydroxy-4-methylpentanoate + CoA + H+  (cytosol)
   Genes: WP_036935818.1 or WP_036944611.1

8. 2-isopropylmalate hydratase, EC 4.2.1.33
   2-Isopropylmaleate + H2O ⇌ 3-Carboxy-3-hydroxy-4-methylpentanoate  (cytosol)
   Genes: WP_036943832.1 and WP_036943835.1

9. Acetolactate synthase, EC 2.2.1.6
   H+ + 2 Pyruvate → (S)-2-Acetolactate + CO2  (cytosol)
   Genes: WP_036937152.1 or (WP_036935813.1 and WP_036937152.1) or (WP_036937152.1 and WP_036944308.1) or (WP_036942242.1 and WP_036942245.1)

10. Ketol-acid reductoisomerase (2,3-dihydroxy-3-methylbutanoate), EC 1.1.1.86
   (R)-2,3-Dihydroxy-3-methylbutanoate + NADP+ ⇌ (S)-2-Acetolactate + H+ + NADPH  (cytosol)
   Genes: WP_036935815.1

11. Dihydroxy-acid dehydratase (2,3-dihydroxy-3-methylbutanoate), EC 4.2.1.9
   (R)-2,3-Dihydroxy-3-methylbutanoate → 3-Methyl-2-oxobutanoate + H2O  (cytosol)
   Genes: WP_036937149.1

12. 3-isopropylmalate dehydrogenase, EC 1.1.1.85
   3-Carboxy-2-hydroxy-4-methylpentanoate + NAD+ → 3-Carboxy-4-methyl-2-oxopentanoate + H+ + NADH  (cytosol)
   Genes: WP_036936389.1

13. 2-Oxo-4-methyl-3-carboxypentanoate decarboxylation, EC 1.1.1.85
   3-Carboxy-4-methyl-2-oxopentanoate + H+ → 4-Methyl-2-oxopentanoate + CO2  (cytosol)
   Genes: none (spontaneous)

14. 3-isopropylmalate dehydratase, EC 4.2.1.33
   3-Carboxy-2-hydroxy-4-methylpentanoate ⇌ 2-Isopropylmaleate + H2O  (cytosol)
   Genes: WP_036943832.1 and WP_036943835.1

Genes: WP_036935813.1, WP_036937152.1, WP_036944308.1, WP_036942242.1, WP_036942245.1, WP_036937149.1, WP_036938253.1, WP_036936389.1, WP_036943832.1, WP_036943835.1, WP_036935818.1, WP_036944611.1, WP_036935815.1

Subsystem: Valine, leucine, and isoleucine metabolism